Riboflavin biosynthesis in Kribbella capetownensis

Class: Cofactor biosynthesis. Proteins placed by automatic annotation (unreviewed entries).

Sub-pathway: 2-hydroxy-3-oxobutyl phosphate from D-ribulose 5-phosphate
Step 1 of 1: 3,4-dihydroxy-2-butanone-4-phosphate synthase (EC 4.1.99.12). Genes: ribB (E0H75_02410, A0A4R0K840)
  D-ribulose 5-phosphate = (2S)-2-hydroxy-3-oxobutyl phosphate + formate + H(+) [RHEA:18457]
Step 1 of 1: 3,4-dihydroxy-2-butanone-4-phosphate synthase (EC 4.1.99.12); GTP cyclohydrolase II (EC 3.5.4.25). Genes: ribBA (E0H75_25170, A0A4R0JHA6)
  D-ribulose 5-phosphate = (2S)-2-hydroxy-3-oxobutyl phosphate + formate + H(+) [RHEA:18457]
  GTP + 4 H2O = 2,5-diamino-6-hydroxy-4-(5-phosphoribosylamino)-pyrimidine + formate + 2 phosphate + 3 H(+) [RHEA:23704]

Sub-pathway: 5-amino-6-(D-ribitylamino)uracil from GTP
Step 2 of 4: diaminohydroxyphosphoribosylaminopyrimidine deaminase (EC 3.5.4.26); 5-amino-6-(5-phosphoribosylamino)uracil reductase (EC 1.1.1.193). Genes: ribD (E0H75_25185, A0A4R0JN78)
  2,5-diamino-6-hydroxy-4-(5-phosphoribosylamino)-pyrimidine + H2O + H(+) = 5-amino-6-(5-phospho-D-ribosylamino)uracil + NH4(+) [RHEA:21868]
  5-amino-6-(5-phospho-D-ribitylamino)uracil + NADP(+) = 5-amino-6-(5-phospho-D-ribosylamino)uracil + NADPH + H(+) [RHEA:17845]

Sub-pathway: riboflavin from 2-hydroxy-3-oxobutyl phosphate and 5-amino-6-(D-ribitylamino)uracil
Step 1 of 2: 6,7-dimethyl-8-ribityllumazine synthase (EC 2.5.1.78). Genes: ribH (E0H75_25165, A0A4V2M763)
  (2S)-2-hydroxy-3-oxobutyl phosphate + 5-amino-6-(D-ribitylamino)uracil = 6,7-dimethyl-8-(1-D-ribityl)lumazine + phosphate + 2 H2O + H(+) [RHEA:26152]

Not placed at a step:
Other members. Genes: E0H75_02380 (A0A4R0K428)
